Organism: Polarella glacialis. Proteins placed by automatic annotation (unreviewed entries).

Other members. Genes: PGLA1383_LOCUS33145 (A0A813FPT5), PGLA1383_LOCUS47314 (A0A813H0H8)

Pathway: glycogen biosynthesis (glycan biosynthesis) in Polarella glacialis.
